Cwc22rt6
Organism: Mus musculus (translated from human by orthology)
Evidence: text mining, prediction, high-throughput screens or automatic expansion of pathway diagrams; not curated as such by hand
Identifier: A2AK42

Text-mined or predicted regulation:
- Transcription factors without a cited paper, each regulates transcription of Cwc22rt6: Cebpa, Egr1, Ets1, Foxa1, Gata2, Hnf4a, Mitf, Prdm14, Runx1, Sox2, Stat1, Tfap2c [PAZAR, DoRothEA confidence D]; Ctcf [ARACNe-GTEx, PAZAR, DoRothEA confidence D]; Relb, Thap11 [ReMap, DoRothEA confidence D]; Six5 [ENCODE-proximal]